Pathway: Leigh disease pathway
Species: Mus musculus
Database: Rat Genome Database Pathway Ontology annotations
Description: A neurometabolic disorder affecting the central nervous system, caused by defects in mitochondrial and/or nuclear genes involved in energy metabolic pathways.
Identifier: PW:0001416
Synonyms: Infantile necrotizing encephalomyelopathy pathway; juvenile subacute necrotizing encephalomyelopathy pathway; Leigh syndrome pathway; subacute necrotizing encephalomyelopathy pathway
Parent terms: is a inborn error of brain metabolic pathway; is a inborn error of pyruvate metabolism pathway
Evidence codes: ISO sequence orthology

Genes annotated directly: ISO from SMPDB (21):
- Acaca (acetyl-Coenzyme A carboxylase alpha)
- Pdhb (pyruvate dehydrogenase (lipoamide) beta)
- Me2 (malic enzyme 2, NAD(+)-dependent, mitochondrial)
- Acss2 (acyl-CoA synthetase short-chain family member 2)
- Mdh1 (malate dehydrogenase 1, NAD (soluble))
- Hagh (hydroxyacyl glutathione hydrolase)
- Acot12 (acyl-CoA thioesterase 12)
- Acyp1 (acylphosphatase 1)
- Aldh2 (aldehyde dehydrogenase 2, mitochondrial)
- Dlat (dihydrolipoamide S-acetyltransferase)
- Pck1 (phosphoenolpyruvate carboxykinase 1, cytosolic)
- Akr1b1 (aldo-keto reductase family 1 member B)
- Grhpr (glyoxylate reductase/hydroxypyruvate reductase)
- Ldhd (lactate dehydrogenase D)
- Me1 (malic enzyme 1, NADP(+)-dependent, cytosolic)
- Pklr (pyruvate kinase liver and red blood cell)
- Acat1 (acetyl-Coenzyme A acetyltransferase 1)
- Glo1 (glyoxalase 1)
- Pcx (pyruvate carboxylase)
- Pdha1 (pyruvate dehydrogenase E1 alpha 1)
- Dld (dihydrolipoamide dehydrogenase)
